Organism: Polaribacter MED152, genome GCF_000152945.2 (Bacteroidota); 16 of 20 orthologous groups of one pathway present.

- PurF, Glutamine phosphoribosylpyrophosphate amidotransferase (COG0034; EC 2.4.2.14): MED152_RS07750 (WP_015481309.1, 632 aa)
- PurD, Phosphoribosylamine-glycine ligase (COG0151; EC 6.3.4.13): MED152_RS10540 (WP_015481868.1, 424 aa)
- PurN, Folate-dependent phosphoribosylglycinamide formyltransferase (COG0299; EC 2.1.2.2): MED152_RS08115 (WP_015481381.1, 190 aa)
- PurU, Formyltetrahydrofolate hydrolase (COG0788; EC 3.5.1.10): MED152_RS03955 (WP_015480570.1, 289 aa)
- PurL1, Phosphoribosylformylglycinamidine (FGAM) synthase, synthetase domain (COG0046; EC 6.3.5.3): MED152_RS03360 (WP_015480449.1, 1225 aa)
- PurL2, Phosphoribosylformylglycinamidine (FGAM) synthase, glutamine amidotransferase domain (COG0047; EC 6.3.5.3): MED152_RS03360 (WP_015480449.1, 1225 aa)
- PurM, Phosphoribosylaminoimidazole (AIR) synthetase (COG0150; EC 6.3.3.1): MED152_RS05895 (WP_015480944.1, 393 aa)
- PurK, Phosphoribosylaminoimidazole carboxylase (NCAIR synthetase) (COG0026; EC 6.3.4.18): MED152_RS09930 (WP_015481746.1, 385 aa)
- PurE, Phosphoribosylcarboxyaminoimidazole (NCAIR) mutase (COG0041; EC 5.4.99.18): MED152_RS09925 (WP_015481745.1, 159 aa)
- PurC, Phosphoribosylaminoimidazole-succinocarboxamide (SAICAR) synthase (COG0152; EC 6.3.2.6): MED152_RS12965 (WP_015482352.1, 314 aa)
- PurB, Adenylosuccinate lyase (COG0015; EC 4.3.2.2): MED152_RS01220 (WP_015480020.1, 447 aa)
- PurH, Phosphoribosylaminoimidazolecarboxamide formyltransferase (AICAR transformylase) (COG0138; EC 2.1.2.3): MED152_RS11020 (WP_015481964.1, 508 aa)
- PurA, Adenylosuccinate synthase (COG0104; EC 6.3.4.4): MED152_RS01915 (WP_015480160.1, 423 aa)
- GuaB, IMP dehydrogenase/GMP reductase (COG0516; EC 1.1.1.205): MED152_RS01110 (WP_015480000.1, 491 aa), MED152_RS01585 (WP_015480095.1, 345 aa)
- GuaA1, GMP synthase, glutamine amidotransferase domain (COG0518; EC 6.3.5.2): MED152_RS05505 (WP_015480872.1, 511 aa)
- GuaA2, GMP synthase, PP-ATPase domain/subunit (COG0519; EC 6.3.5.2): MED152_RS05505 (WP_015480872.1, 511 aa)
Not found in this genome: PurT (COG0027), PurS (COG1828), PurP (COG1759), PurO (COG3363)

Pathway or system: Purine biosynthesis.
